Pathway: Bacterial invasion of epithelial cells - Rana temporaria (common frog)
KEGG pathway rtem05100
Organism: Rana temporaria (common frog) (Eukaryotes > Animals > Amphibians > Anura)
Projected from a reference pathway through KEGG orthologs, so not all of it need apply to this organism.
Class: Human Diseases > Infectious disease: bacterial

[Interactions and regulation (reference wiring, genes placed by orthology)]
  120917994 [CDH1] group (120917994 [CDH1], 120917996 [CDH1], 120917998 [CDH1], 120918000 [CDH1], 120922023 [CDH1], 120922024 [CDH1]) activates CTNNB1.
  CTNNB1 is linked to CTNNA2/CTNNA1/120919298 [CTNNA] and ARHGAP10 (relation type not given).
  ARHGAP10 activates ACTG1/ACTB.
  CBL ubiquitinates MET.
  MET phosphorylates GAB1.
  GAB1 activates PIK3R2 group (PIK3R2, PIK3R1, PIK3CD, PIK3CB, PIK3CA, 120923203 [PIK3R1_2_3]) and CRK/CRKL.
  PIK3R2 group activates CDC42.
  CDC42 activates WASL.
  WASL activates ACTR2 group (ACTR2, ARPC5, ARPC4, ARPC3, ARPC1A, ARPC1B, ARPC2, 120931832 [ARPC3]).
  ACTR2 group activates ACTG1/ACTB.
  CRK/CRKL activates DOCK1.
  DOCK1 activates 120943487 [RAC1]/120943488 [RAC1].
  120943487 [RAC1]/120943488 [RAC1] activates WASF1/WASF2.
  WASF1/WASF2 activates ACTR2 group.
  SRC activates CTTN/120931574 [CTTN] and PTK2.
  CTTN/120931574 [CTTN] activates DNM1/DNM3/DNM2.
  PTK2 activates BCAR1.
  BCAR1 phosphorylates PXN.
  PXN activates ACTG1/ACTB.
  FN1 activates ITGA5 group (ITGA5, 120940052 [ITGB1], 120940053 [ITGB1], 120940054 [ITGB1]).
  ITGA5 group activates ILK.
  ILK phosphorylates PXN.
  ARHGEF26 activates 120921924 [RHOG]/120922130 [RHOG].
  120921924 [RHOG]/120922130 [RHOG] activates ELMO1/ELMO2/ELMO3.
  ELMO1/ELMO2/ELMO3 activates DOCK1.
  RHOA/120913910 [RHOA]/120927051 [RHOA] activates ACTG1/ACTB.
  VCL activates ACTG1/ACTB.

[Genes]
  PIK3CD (120915689): phosphatidylinositol 4,5-bisphosphate 3-kinase catalytic subunit delta isoform [K00922; EC 2.7.1.153]
  PIK3CB (120936566): phosphatidylinositol 4,5-bisphosphate 3-kinase catalytic subunit beta isoform isoform X1 [K00922; EC 2.7.1.153]
  PIK3CA (120936771): phosphatidylinositol 4,5-bisphosphate 3-kinase catalytic subunit alpha isoform [K00922; EC 2.7.1.153]
  DNM1 (120914209): dynamin-1 isoform X1 [K01528; EC 3.6.5.5]
  DNM3 (120945751): dynamin-3 [K01528; EC 3.6.5.5]
  CTNNB1 (120940346): catenin beta-1 [K02105]
  PIK3R2 (120916053): phosphatidylinositol 3-kinase regulatory subunit beta [K02649]
  120923203: phosphoinositide-3-kinase regulatory subunit alpha/beta/delta [K02649]
  PIK3R1 (120928855): phosphatidylinositol 3-kinase regulatory subunit alpha isoform X1 [K02649]
  120943487: Ras-related C3 botulinum toxin substrate 1 [K04392]
  120943488: Ras-related C3 botulinum toxin substrate 1 [K04392]
  CDC42 (120915621): LOW QUALITY PROTEIN: cell division control protein 42 homolog [K04393]
  CRK (120927613): adapter molecule crk isoform X1 [K04438]
  CRKL (120936703): crk-like protein [K04438]
  120913910: transforming protein RhoA-like [K04513]
  120927051: rho-related GTP-binding protein RhoC [K04513]
  RHOA (120944999): transforming protein RhoA [K04513]
  CLTA (120946948): clathrin light chain A isoform X1 [K04644]
  CLTB (120932179): clathrin light chain B isoform X1 [K04645]
  CLTC (120926765): clathrin heavy chain 1 isoform X1 [K04646]
  CLTCL1 (120936292): clathrin heavy chain 2 isoform X1 [K04646]
  CBL (120915208): E3 ubiquitin-protein ligase CBL isoform X1 [K04707; EC 2.3.2.27]
  MET (120931873): hepatocyte growth factor receptor [K05099; EC 2.7.10.1]
  120917994: EP-cadherin-like [K05689]
  120917996: cadherin-1-like [K05689]
  120917998: cadherin-1-like [K05689]
  120918000: blastomere cadherin-like [K05689]
  120922023: cadherin-1-like [K05689]
  120922024: blastomere cadherin-like [K05689]
  120919298: catenin alpha-1-like [K05691]
  CTNNA2 (120924530): catenin alpha-2 isoform X1 [K05691]
  CTNNA1 (120932375): catenin alpha-1 [K05691]
  ACTG1 (120919014): actin, cytoplasmic 2 [K05692]
  ACTB (120943679): actin, cytoplasmic 1 [K05692]
  VCL (120909049): vinculin isoform X1 [K05700]
  SRC (120918772): proto-oncogene tyrosine-protein kinase Src isoform X1 [K05704; EC 2.7.10.2]
  FN1 (120943877): fibronectin isoform X1 [K05717]
  120940052: integrin beta-1-A-like [K05719]
  120940053: integrin beta-1-A-like [K05719]
  120940054: integrin beta-1-A isoform X1 [K05719]
  PTK2 (120941562): focal adhesion kinase 1 isoform X1 [K05725; EC 2.7.10.2]
  BCAR1 (120917637): breast cancer anti-estrogen resistance protein 1 isoform X1 [K05726]
  WASF2 (120927363): wiskott-Aldrich syndrome protein family member 2 [K05748]
  WASF1 (120937207): wiskott-Aldrich syndrome protein family member 1 isoform X1 [K05753]
  ARPC5 (120945833): actin-related protein 2\/3 complex subunit 5 [K05754]
  ARPC4 (120945141): actin-related protein 2\/3 complex subunit 4 [K05755]
  120931832: actin-related protein 2\/3 complex subunit 3-B [K05756]
  ARPC3 (120933468): actin-related protein 2\/3 complex subunit 3 [K05756]
  ARPC1A (120943649): actin-related protein 2\/3 complex subunit 1A [K05757]
  ARPC1B (120943651): actin-related protein 2\/3 complex subunit 1B [K05757]
  ARPC2 (120944235): actin-related protein 2\/3 complex subunit 2 [K05758]
  PXN (120937302): paxillin isoform X1 [K05760]
  CTTN (120917098): src substrate cortactin isoform X1 [K06106]
  120931574: src substrate cortactin-like isoform X1 [K06106]
  ILK (120928861): integrin-linked protein kinase [K06272; EC 2.7.11.1]
  CAV1 (120931874): caveolin-1 isoform X1 [K06278]
  SHC1 (120920621): SHC-transforming protein 1 [K06279]
  ITGA5 (120929370): integrin alpha-5 [K06484]
  120921924: rho-related GTP-binding protein RhoG-like [K07863]
  120922130: rho-related GTP-binding protein RhoG-like isoform X1 [K07863]
  GAB1 (120919360): GRB2-associated-binding protein 1 [K09593]
  ELMO1 (120940392): engulfment and cell motility protein 1 [K12366]
  120914414: caveolin-2-like [K12958]
  CAV2 (120931876): caveolin-2 [K12958]
  120913206: caveolin-3-like [K12959]
  CAV3 (120944800): caveolin-3 [K12959]
  DOCK1 (120946747): dedicator of cytokinesis protein 1 isoform X1 [K13708]
  MAD2L2 (120915510): mitotic spindle assembly checkpoint protein MAD2B [K13728]
  ARHGAP10 (120919612): Rho GTPase-activating protein 10 [K13736]
  CD2AP (120935621): CD2-associated protein [K13738]
  ARHGEF26 (120936668): Rho guanine nucleotide exchange factor 26 [K13744]
  SEPTIN9 (120918524): septin-9 isoform X1 [K16938]
  120943180: uncharacterized protein LOC120943180 isoform X1 [K16938]
  SEPTIN6 (120913697): septin-6 isoform X1 [K16939]
  SEPTIN11 (120913818): septin-11 isoform X1 [K16939]
  SEPTIN8 (120932326): septin-8 [K16939]
  120936099: septin-2 [K16942]
  SEPTIN2 (120936491): septin-2 [K16942]
  ACTR2 (120937770): actin-related protein 2 isoform X1 [K17260]
  SHC2 (120910109): SHC-transforming protein 2 [K17447]
  SHC3 (120941594): LOW QUALITY PROTEIN: SHC-transforming protein 3 [K17448]
  SHC4 (120931328): SHC-transforming protein 4 [K17449]
  ELMO2 (120918598): engulfment and cell motility protein 2 [K18985]
  ELMO3 (120917736): engulfment and cell motility protein 3 [K19241]
  DNM2 (120933309): dynamin-2 isoform X1 [K23484; EC 3.6.5.5]
  WASL (120931838): neural Wiskott-Aldrich syndrome protein isoform X1 [K23612]
